Protein glycosylation in Phycomyces blakesleeanus NRRL 1555(-)

Class: Protein modification. Proteins placed by automatic annotation (unreviewed entries).

Member: UDP-N-acetylglucosamine--dolichyl-phosphate N-acetylglucosaminephosphotransferase (EC 2.7.8.15). Genes: PHYBLDRAFT_156681 (A0A167JPS6)
  a di-trans,poly-cis-dolichyl phosphate + UDP-N-acetyl-alpha-D-glucosamine = an N-acetyl-alpha-D-glucosaminyl-diphospho-di-trans,poly-cis-dolichol + UMP [RHEA:13289]
Member: dolichyldiphosphatase (EC 3.6.1.43). Genes: PHYBLDRAFT_115387 (A0A167LKR0)
  a di-trans,poly-cis-dolichyl diphosphate + H2O = a di-trans,poly-cis-dolichyl phosphate + phosphate + H(+) [RHEA:14385]
Member: dolichyl-phosphate-mannose--protein mannosyltransferase (EC 2.4.1.109). Genes: PHYBLDRAFT_86467 (A0A162NG28), PHYBLDRAFT_144376 (A0A162UGI8), PHYBLDRAFT_134099 (A0A162X7L5)
  a di-trans,poly-cis-dolichyl beta-D-mannosyl phosphate + L-seryl-[protein] = 3-O-(alpha-D-mannosyl)-L-seryl-[protein] + a di-trans,poly-cis-dolichyl phosphate + H(+) [RHEA:17377]
  a di-trans,poly-cis-dolichyl beta-D-mannosyl phosphate + L-threonyl-[protein] = 3-O-(alpha-D-mannosyl)-L-threonyl-[protein] + a di-trans,poly-cis-dolichyl phosphate + H(+) [RHEA:53396]
Member: dolichyl-phosphate beta-D-mannosyltransferase (EC 2.4.1.83). Genes: PHYBLDRAFT_122028 (A0A162UXG3)
  a di-trans,poly-cis-dolichyl phosphate + GDP-alpha-D-mannose = a di-trans,poly-cis-dolichyl beta-D-mannosyl phosphate + GDP [RHEA:21184]
Member: dolichyl-diphosphooligosaccharide--protein glycotransferase (EC 2.4.99.18). Genes: PHYBLDRAFT_177745 (A0A163A9V9)
  a di-trans,poly-cis-dolichyl diphosphooligosaccharide + L-asparaginyl-[protein] = N(4)-(oligosaccharide-(1->4)-N-acetyl-beta-D-glucosaminyl-(1->4)-N-acetyl-beta-D-glucosaminyl)-L-asparaginyl-[protein] + a di-trans,poly-cis-dolichyl diphosphate + H(+) [RHEA:22980]
Member: GDP-Man:Man1GlcNAc2-PP-dolichol alpha-1,3-mannosyltransferase (EC 2.4.1.132); GDP-Man:Man2GlcNAc2-PP-dolichol alpha-1,6-mannosyltransferase (EC 2.4.1.257). Genes: PHYBLDRAFT_130666 (A0A162UW36)
  a beta-D-Man-(1->4)-beta-D-GlcNAc-(1->4)-alpha-D-GlcNAc-diphospho-di-trans,poly-cis-dolichol + GDP-alpha-D-mannose = an alpha-D-Man-(1->3)-beta-D-Man-(1->4)-beta-D-GlcNAc-(1->4)-alpha-D-GlcNAc-diphospho-di-trans,poly-cis-dolichol + GDP + H(+) [RHEA:29515]
  an alpha-D-Man-(1->3)-beta-D-Man-(1->4)-beta-D-GlcNAc-(1->4)-alpha-D-GlcNAc-diphospho-di-trans,poly-cis-dolichol + GDP-alpha-D-mannose = an alpha-D-Man-(1->3)-[alpha-D-Man-(1->6)]-beta-D-Man-(1->4)-beta-D-GlcNAc-(1->4)-alpha-D-GlcNAc-diphospho-di-trans,poly-cis-dolichol + GDP + H(+) [RHEA:29519]
Member: GDP-Man:Man3GlcNAc2-PP-dolichol alpha-1,2-mannosyltransferase (EC 2.4.1.131). Genes: PHYBLDRAFT_118173 (A0A162TD98)
  an alpha-D-Man-(1->3)-[alpha-D-Man-(1->6)]-beta-D-Man-(1->4)-beta-D-GlcNAc-(1->4)-alpha-D-GlcNAc-diphospho-di-trans,poly-cis-dolichol + 2 GDP-alpha-D-mannose = an alpha-D-Man-(1->2)-alpha-D-Man-(1->2)-alpha-D-Man-(1->3)-[alpha-D-Man-(1->6)]-beta-D-Man-(1->4)-beta-D-GlcNAc-(1->4)-alpha-D-GlcNAc-diphospho-di-trans,poly-cis-dolichol + 2 GDP + 2 H(+) [RHEA:29523]
Member: dolichyl-P-Man:Man5GlcNAc2-PP-dolichol alpha-1,3-mannosyltransferase (EC 2.4.1.258). Genes: PHYBLDRAFT_176989 (A0A162UT71)
  an alpha-D-Man-(1->2)-alpha-D-Man-(1->2)-alpha-D-Man-(1->3)-[alpha-D-Man-(1->6)]-beta-D-Man-(1->4)-beta-D-GlcNAc-(1->4)-alpha-D-GlcNAc-diphospho-di-trans,poly-cis-dolichol + a di-trans,poly-cis-dolichyl beta-D-mannosyl phosphate = an alpha-D-Man-(1->2)-alpha-D-Man-(1->2)-alpha-D-Man-(1->3)-[alpha-D-Man-(1->3)-alpha-D-Man-(1->6)]-beta-D-Man-(1->4)-beta-D-GlcNAc-(1->4)-alpha-D-GlcNAc-diphospho-di-trans,poly-cis-dolichol + a di-trans,poly-cis-dolichyl phosphate + H(+) [RHEA:29527]
Member: dolichyl-P-Man:Man7GlcNAc2-PP-dolichol alpha-1,6-mannosyltransferase (EC 2.4.1.260). Genes: PHYBLDRAFT_185479 (A0A162URR1)
  an alpha-D-Man-(1->2)-alpha-D-Man-(1->2)-alpha-D-Man-(1->3)-[alpha-D-Man-(1->2)-alpha-D-Man-(1->3)-alpha-D-Man-(1->6)]-beta-D-Man-(1->4)-beta-D-GlcNAc-(1->4)-alpha-D-GlcNAc-diphospho-di-trans,poly-cis-dolichol + a di-trans,poly-cis-dolichyl beta-D-mannosyl phosphate = an alpha-D-Man-(1->2)-alpha-D-Man-(1->2)-alpha-D-Man-(1->3)-[alpha-D-Man-(1->2)-alpha-D-Man-(1->3)-[alpha-D-Man-(1->6)]-alpha-D-Man-(1->6)]-beta-D-Man-(1->4)-beta-D-GlcNAc-(1->4)-alpha-D-GlcNAc-diphospho-di-trans,poly-cis-dolichol + a di-trans,poly-cis-dolichyl phosphate + H(+) [RHEA:29535]
Member: dolichyl-P-Glc:Glc1Man9GlcNAc2-PP-dolichol alpha-1,3-glucosyltransferase (EC 2.4.1.265). Genes: PHYBLDRAFT_188054 (A0A162TQD4)
  an alpha-D-Glc-(1->3)-alpha-D-Man-(1->2)-alpha-D-Man-(1->2)-alpha-D-Man-(1->3)-[alpha-D-Man-(1->2)-alpha-D-Man-(1->3)-[alpha-D-Man-(1->2)-alpha-D-Man-(1->6)]-alpha-D-Man-(1->6)]-beta-D-Man-(1->4)-beta-D-GlcNAc-(1->4)-alpha-D-GlcNAc-diphospho-di-trans,poly-cis-dolichol + a di-trans,poly-cis-dolichyl beta-D-glucosyl phosphate = an alpha-D-Glc-(1->3)-alpha-D-Glc-(1->3)-alpha-D-Man-(1->2)-alpha-D-Man-(1->2)-alpha-D-Man-(1->3)-[alpha-D-Man-(1->2)-alpha-D-Man-(1->3)-[alpha-D-Man-(1->2)-alpha-D-Man-(1->6)]-alpha-D-Man-(1->6)]-beta-D-Man-(1->4)-beta-D-GlcNAc-(1->4)-alpha-D-GlcNAc-diphospho-di-trans,poly-cis-dolichol + a di-trans,poly-cis-dolichyl phosphate + H(+) [RHEA:31307]
Member: ditrans,polycis-polyprenyl diphosphate synthase [(2E,6E)-farnesyl diphosphate specific] (EC 2.5.1.87). Genes: PHYBLDRAFT_166886 (A0A162PSU6)
  n isopentenyl diphosphate + (2E,6E)-farnesyl diphosphate = a di-trans,poly-cis-polyprenyl diphosphate + n diphosphate [RHEA:53008]
Member: dolichyl-phosphate-mannose--protein mannosyltransferase (EC 2.4.1.109). Genes: PHYBLDRAFT_168113 (A0A162PKI0), PHYBLDRAFT_175967 (A0A162ZB84), PHYBLDRAFT_132938 (A0A167N3Z0), PHYBLDRAFT_74350 (A0A167NKF1)
  a di-trans,poly-cis-dolichyl beta-D-mannosyl phosphate + L-threonyl-[protein] = 3-O-(alpha-D-mannosyl)-L-threonyl-[protein] + a di-trans,poly-cis-dolichyl phosphate + H(+) [RHEA:53396]
  a di-trans,poly-cis-dolichyl beta-D-mannosyl phosphate + L-seryl-[protein] = 3-O-(alpha-D-mannosyl)-L-seryl-[protein] + a di-trans,poly-cis-dolichyl phosphate + H(+) [RHEA:17377]
Other members. Genes: PHYBLDRAFT_127847 (A0A162N2G1), PHYBLDRAFT_89096 (A0A162NCS3), PHYBLDRAFT_158715 (A0A162PVP6), PHYBLDRAFT_40394 (A0A162PY78), PHYBLDRAFT_96036 (A0A162UJY8), PHYBLDRAFT_63019 (A0A163E5F1), PHYBLDRAFT_175022 (A0A167JUG3), PHYBLDRAFT_116472 (A0A167KZ30), PHYBLDRAFT_41096 (A0A167LKU1), PHYBLDRAFT_125983 (A0A167LUZ1), PHYBLDRAFT_124155 (A0A167N288)
